Cell cycle organisation > mitosis and meiosis > sister chromatid separation > cohesin establishment > N-acetyltransferase cohesin cofactor (CTF7)
Anthoceros agrestis, MapMan bin assignment (PLAZA 5.0)

Identifier: 13.3.4.3.3
Parent bin: Cell cycle organisation > mitosis and meiosis > sister chromatid separation > cohesin establishment

Genes assigned to this bin (1):
- AagrBONN_evm.TU.Sc2ySwM_228.4048
